Lipid metabolism > phytosterol biosynthesis > plant sterol pathway > sterol delta24 reductase
Oropetium thomaeum, MapMan bin assignment (PLAZA 5.0)

Identifier: 5.5.1.7
Parent bin: Lipid metabolism > phytosterol biosynthesis > plant sterol pathway

Genes assigned to this bin (1):
- Ot_Un1_g16456
